# Pinene, camphor and geraniol degradation - Staphylococcus equorum
KEGG pathway seqo00907
Organism: Staphylococcus equorum (Prokaryotes > Bacteria > Bacilli > Staphylococcus)
Genes are placed on KEGG's reference pathway by orthology. The organism may not use every step.
Only part of this genome's gene assignments is listed here.
Class: Metabolism > Metabolism of terpenoids and polyketides

Reactions
* 7-Methyl-3-oxo-6-octenoyl-CoA => 5-Methylhex-4-enoyl-CoA. 7-Methyl-3-oxo-6-octenoyl-CoA + CoA <=> 5-Methylhex-4-enoyl-CoA + Acetyl-CoA (R08091, EC 2.3.1.16). Catalysed by acetyl-CoA acyltransferase: SE1039_00760.
* 5-Methyl-3-oxo-4-hexenoyl-CoA => 3-Methylcrotonyl-CoA. 5-Methyl-3-oxo-4-hexenoyl-CoA + CoA <=> 3-Methylcrotonyl-CoA + Acetyl-CoA (R08095, EC 2.3.1.16). Catalysed by acetyl-CoA acyltransferase: SE1039_00760.
